Organism: Physcomitrium patens
Source: MapMan bin assignment (MapMan store resource 542)

Subgroup 1 (1):
pp3c15_23540v3.1

Subgroup 2 (1):
pp3c8_4090v3.1

Chaperone (1):
pp3c27_2380v3.1

Co-chaperone (1):
pp3c18_17490v3.1

Diphthine methyl ester synthase (1):
pp3c25_4490v3.1

Synthetase (1):
pp3c11_830v3.1

Diphthine amidation accessory (1):
pp3c9_15370v3.1

MapMan bin: Protein biosynthesis > translation elongation > eEF2 mRNA-translocation factor activity > regulatory eEF2 diphthamide-modification
Identifier: 17.4.2.2
Parent bin: Protein biosynthesis > translation elongation > eEF2 mRNA-translocation factor activity
Child terms with annotated genes: Protein biosynthesis > translation elongation > eEF2 mRNA-translocation factor activity > regulatory eEF2 diphthamide-modification > diphthamide biosynthesis protein (DPH1) (1); Protein biosynthesis > translation elongation > eEF2 mRNA-translocation factor activity > regulatory eEF2 diphthamide-modification > diphthamide biosynthesis protein (DPH2) (1); Protein biosynthesis > translation elongation > eEF2 mRNA-translocation factor activity > regulatory eEF2 diphthamide-modification > diphthamide biosynthesis chaperone (DPH3) (1); Protein biosynthesis > translation elongation > eEF2 mRNA-translocation factor activity > regulatory eEF2 diphthamide-modification > diphthamide biosynthesis co-chaperone (DPH4) (1); Protein biosynthesis > translation elongation > eEF2 mRNA-translocation factor activity > regulatory eEF2 diphthamide-modification > diphthine methyl ester synthase (DPH5) (1); Protein biosynthesis > translation elongation > eEF2 mRNA-translocation factor activity > regulatory eEF2 diphthamide-modification > diphthamide synthetase (DPH6) (1); Protein biosynthesis > translation elongation > eEF2 mRNA-translocation factor activity > regulatory eEF2 diphthamide-modification > diphthine amidation accessory protein (DPH7) (1)
